# Nitrogen metabolism - Sphingobium indicum UT26S
KEGG pathway sjp00910
Organism: Sphingobium indicum UT26S (Prokaryotes > Bacteria > Alphaproteobacteria > Sphingobium)
Genes are placed on KEGG's reference pathway by orthology. The organism may not use every step.
Class: Metabolism > Energy metabolism

The biological process of the nitrogen cycle is a complex interplay among different microorganisms catalyzing different reactions, where nitrogen is found in various oxidation states ranging from +5 in nitrate to -3 in ammonia. The core nitrogen cycle involves four reduction pathways and two oxidation pathways. Nitrogen fixation is the process of reducing atmospheric molecular nitrogen to ammonia, a biologically useful reduced form incorporated into amino acids and other vital compounds. The ability of fixing atmospheric nitrogen by the nitrogenase enzyme complex is present in restricted prokaryotes (diazotrophs). The other reduction pathways are assimilatory nitrate reduction and dissimilatory nitrate reduction both for conversion to ammonia, and denitrification. Denitrification is a respiration in which nitrate or nitrite is reduced as a terminal electron acceptor under low oxygen or anoxic conditions, producing gaseous nitrogen compounds (N2, NO and N2O) to the atmosphere. The two oxidation pathways are nitrification and anaerobic ammonium oxidation (anammox). Nitrification is the oxidation of ammonia (NH3) with oxygen into nitrite followed by the oxidation of nitrite into nitrate. The first step is performed by ammonia-oxidizing microorganisms (e.g., Nitrosomonas and Nitrosococcus) and the second step by nitrite-oxidizing microorganisms (e.g., Nitrobacter). Anammox is a biochemical process of oxidizing ammonium (NH4+) into dinitrogen gas (N2) using nitrite as an electron acceptor. It occurs in the anammoxosome, a membrane bound compartment inside the cytoplasm, of anammox bacteria (e.g., Planctomycetes).

## Assimilatory nitrate reduction, nitrate => ammonia (module M00531, complete in this genome)
1. Nitrate <=> Nitrite. Nitrite + Acceptor + H2O <=> Nitrate + Reduced acceptor (R00798, EC 1.7.99.-). Catalysed by assimilatory nitrate reductase catalytic subunit: narB (SJA_C1-28530), SJA_C1-33050.
2. Nitrite => Ammonia. Ammonia + 3 NAD+ + 2 H2O <=> Nitrite + 3 NADH + 3 H+ (R00787, EC 1.7.1.4). Catalysed by nitrite reductase [NAD(P)H] small subunit: nirD (SJA_C1-28540); nitrite reductase [NAD(P)H] large subunit: nirB (SJA_C1-28550). Alternatively: Ammonia + 3 NADP+ + 2 H2O <=> Nitrite + 3 NADPH + 3 H+ (R00789, EC 1.7.1.4). Catalysed by nitrite reductase [NAD(P)H] small subunit: nirD; nitrite reductase [NAD(P)H] large subunit: nirB.

## Further reactions
- Ammonia => L-Glutamine. ATP + L-Glutamate + Ammonia <=> ADP + Orthophosphate + L-Glutamine (R00253, EC 6.3.1.2). Catalysed by glutamine synthetase: glnA (SJA_C1-19370).
- L-Glutamate <=> Ammonia. L-Glutamate + NAD+ + H2O <=> 2-Oxoglutarate + Ammonia + NADH + H+ (R00243, EC 1.4.1.2). Catalysed by glutamate dehydrogenase: SJA_C1-09190.
- L-Glutamate <=> Ammonia. L-Glutamate + NADP+ + H2O <=> 2-Oxoglutarate + Ammonia + NADPH + H+ (R00248, EC 1.4.1.13). Catalysed by glutamate synthase (NADPH) large chain: gltB (SJA_C1-02400); glutamate synthase (NADPH) small chain: gltD (SJA_C1-02420).
- L-Glutamine => L-Glutamate. 2 L-Glutamate + NADP+ <=> L-Glutamine + 2-Oxoglutarate + NADPH + H+ (R00114, EC 1.4.1.13). Catalysed by glutamate synthase (NADPH) large chain: gltB; glutamate synthase (NADPH) small chain: gltD.
- CO2 => HCO3-. HCO3- + H+ <=> CO2 + H2O (R10092, EC 4.2.1.1). Catalysed by carbonic anhydrase: cynT (SJA_C1-16800), cynT (SJA_C1-25820).
- 2-Nitropropane => Nitrite. Ethylnitronate + Oxygen + Reduced FMN <=> Acetaldehyde + Nitrite + FMN + H2O (R00025, EC 1.13.12.16). Catalysed by nitronate monooxygenase: SJA_C1-13950, SJA_C1-14030, SJA_C1-19380, SJA_C1-21850, SJA_C1-32700.

## Other genes on the map
- narK (SJA_C1-28560): nitrate transporter [K02575]
- ssuA (SJA_C1-16370): ABC-type nitrate/sulfonate/bicarbonate transport system periplasmic component [K15576]
- ssuC (SJA_C1-16380): ABC-type nitrate/sulfonate/bicarbonate transport system permease component [K15577]
- ssuB (SJA_C1-16390): ABC-type nitrate/sulfonate/bicarbonate transport system ATPase component [K15578; EC 7.3.2.4]

## Compounds on the reference map, across all species
Oxygen; CO2; Ammonia; L-Glutamate; Formate; L-Glutamine; Nitrite; Carbamoyl phosphate; Hydroxylamine; Nitrate; HCO3-; Formamide; Nitric oxide; Nitrogen; Nitrile; Nitrous oxide; Cyanate; Carbamate; Hydrazine; Nitroalkane

## Modules complete in this genome
- Assimilatory nitrate reduction, nitrate => ammonia (M00531)

## Related pathways
- Arginine biosynthesis; Alanine, aspartate and glutamate metabolism; Cyanoamino acid metabolism; Glyoxylate and dicarboxylate metabolism; Methane metabolism; Other carbon fixation pathways
